Organism: Malus domestica
Source: MapMan bin assignment (PLAZA 5.0)

Genes assigned to this bin (11):
MD08G1076500, MD06G1090600, MD02G1073800, MD15G1302200, MD15G1145400, MD01G1070400, MD14G1111500, MD02G1073900, MD15G1203500, MD00G1167500, MD02G1190900

MapMan bin: Phytohormone action > ethylene > biosynthesis > 1-aminocyclopropane-1-carboxylate (ACC) synthase
Identifier: 11.5.1.1
Parent bin: Phytohormone action > ethylene > biosynthesis
